External stimuli response > pathogen > pattern-triggered immunity (PTI) network > bacterial elicitor response > FLS2-BAK1 flagellin receptor complex > co-receptor kinase component (BAK1)
Aquilegia oxysepala, MapMan bin assignment (PLAZA 5.0)

Identifier: 26.9.1.1.1.2
Parent bin: External stimuli response > pathogen > pattern-triggered immunity (PTI) network > bacterial elicitor response > FLS2-BAK1 flagellin receptor complex

Genes assigned to this bin (1):
- Aqoxy6G00496
